Organism: Paramesorhizobium deserti. Proteins placed by automatic annotation (unreviewed entries).

Member: glycine hydroxymethyltransferase (EC 2.1.2.1); D-alanine 2-hydroxymethyltransferase (EC 2.1.2.7). Genes: glyA (ATN84_10215, A0A135HWY7)
  (6R)-5,10-methylene-5,6,7,8-tetrahydrofolate + glycine + H2O = (6S)-5,6,7,8-tetrahydrofolate + L-serine [RHEA:15481]
  (6R)-5,10-methylene-5,6,7,8-tetrahydrofolate + D-alanine + H2O = 2-methylserine + (6S)-5,6,7,8-tetrahydrofolate [RHEA:10064]
Member: methylenetetrahydrofolate reductase (NADH) (EC 1.5.1.54); methylenetetrahydrofolate reductase [NAD(P)H] (EC 1.5.1.20). Genes: ATN84_12300 (A0A135HUC6), ATN84_12910 (A0A135HUP7)
  (6S)-5-methyl-5,6,7,8-tetrahydrofolate + NAD(+) = (6R)-5,10-methylene-5,6,7,8-tetrahydrofolate + NADH + H(+) [RHEA:19821]
Member: methylenetetrahydrofolate dehydrogenase (NADP(+)) (EC 1.5.1.5); methenyltetrahydrofolate cyclohydrolase (EC 3.5.4.9). Genes: folD (ATN84_02365, A0A135HZK9)
  (6R)-5,10-methylene-5,6,7,8-tetrahydrofolate + NADP(+) = (6R)-5,10-methenyltetrahydrofolate + NADPH [RHEA:22812]
  (6R)-5,10-methenyltetrahydrofolate + H2O = (6R)-10-formyltetrahydrofolate + H(+) [RHEA:23700]

Pathway: tetrahydrofolate interconversion (one-carbon metabolism) in Paramesorhizobium deserti.
